A KEGG organism pathway
Organism: Nitrospira japonica (Prokaryotes > Bacteria > Nitrospirota > Nitrospira)
Derived from the reference map by orthology, which does not show that the pathway is active here.

## Reaction sequence 1
1) L-Aspartate => 4-Phospho-L-aspartate. ATP + L-Aspartate <=> ADP + 4-Phospho-L-aspartate (R00480, EC 2.7.2.4). Catalysed by aspartate kinase: lysC (NSJP_0747).
2) 4-Phospho-L-aspartate => L-Aspartate 4-semialdehyde. L-Aspartate 4-semialdehyde + Orthophosphate + NADP+ <=> 4-Phospho-L-aspartate + NADPH + H+ (R02291, EC 1.2.1.11). Catalysed by aspartate-semialdehyde dehydrogenase: asd (NSJP_2021).
3) L-Aspartate 4-semialdehyde => (2S,4S)-4-Hydroxy-2,3,4,5-tetrahydrodipicolinate. L-Aspartate 4-semialdehyde + Pyruvate <=> (2S,4S)-4-Hydroxy-2,3,4,5-tetrahydrodipicolinate + H2O (R10147, EC 4.3.3.7). Catalysed by 4-hydroxy-tetrahydrodipicolinate synthase: dapA (NSJP_1532).
4) (2S,4S)-4-Hydroxy-2,3,4,5-tetrahydrodipicolinate => 2,3,4,5-Tetrahydrodipicolinate. 2,3,4,5-Tetrahydrodipicolinate + NAD+ + H2O <=> (2S,4S)-4-Hydroxy-2,3,4,5-tetrahydrodipicolinate + NADH + H+ (R04198, EC 1.17.1.8). Catalysed by 4-hydroxy-tetrahydrodipicolinate reductase: dapB (NSJP_1533). Alternatively: 2,3,4,5-Tetrahydrodipicolinate + NADP+ + H2O <=> (2S,4S)-4-Hydroxy-2,3,4,5-tetrahydrodipicolinate + NADPH + H+ (R04199, EC 1.17.1.8). Catalysed by 4-hydroxy-tetrahydrodipicolinate reductase: dapB.
5) 2,3,4,5-Tetrahydrodipicolinate <=> LL-2,6-Diaminoheptanedioate. LL-2,6-Diaminoheptanedioate + 2-Oxoglutarate <=> 2,3,4,5-Tetrahydrodipicolinate + L-Glutamate + H2O (R07613, EC 2.6.1.83). Catalysed by LL-diaminopimelate aminotransferase: dapL (NSJP_1546).
6) LL-2,6-Diaminoheptanedioate <=> meso-2,6-Diaminoheptanedioate (R02735, EC 5.1.1.7). Catalysed by diaminopimelate epimerase: dapF (NSJP_1614).
7) meso-2,6-Diaminoheptanedioate => L-Lysine. meso-2,6-Diaminoheptanedioate <=> L-Lysine + CO2 (R00451, EC 4.1.1.20). Catalysed by diaminopimelate decarboxylase: lysA (NSJP_1531).

## Further reactions
- N-Succinyl-2-L-amino-6-oxoheptanedioate <=> N-Succinyl-LL-2,6-diaminoheptanedioate. N-Succinyl-LL-2,6-diaminoheptanedioate + 2-Oxoglutarate <=> N-Succinyl-2-L-amino-6-oxoheptanedioate + L-Glutamate (R04475, EC 2.6.1.17). Catalysed by acetylornithine/N-succinyldiaminopimelate aminotransferase: argD (NSJP_1526).
- meso-2,6-Diaminoheptanedioate => UDP-N-acetylmuramoyl-L-alanyl-gamma-D-glutamyl-meso-2,6-diaminopimelate. ATP + UDP-N-acetylmuramoyl-L-alanyl-D-glutamate + meso-2,6-Diaminoheptanedioate <=> ADP + Orthophosphate + UDP-N-acetylmuramoyl-L-alanyl-gamma-D-glutamyl-meso-2,6-diaminopimelate (R02788, EC 6.3.2.13). Catalysed by UDP-N-acetylmuramoyl-L-alanyl-D-glutamate--2,6-diaminopimelate ligase: murE (NSJP_1728).
- UDP-N-acetylmuramoyl-L-alanyl-gamma-D-glutamyl-meso-2,6-diaminopimelate => UDP-N-acetylmuramoyl-L-alanyl-D-glutamyl-6-carboxy-L-lysyl-D-alanyl-D-alanine. ATP + UDP-N-acetylmuramoyl-L-alanyl-gamma-D-glutamyl-meso-2,6-diaminopimelate + D-Alanyl-D-alanine <=> ADP + Orthophosphate + UDP-N-acetylmuramoyl-L-alanyl-D-glutamyl-6-carboxy-L-lysyl-D-alanyl-D-alanine (R04617, EC 6.3.2.10). Catalysed by UDP-N-acetylmuramoyl-tripeptide--D-alanyl-D-alanine ligase: murF (NSJP_1729).
- L-Homoserine <=> L-Aspartate 4-semialdehyde. L-Homoserine + NAD+ <=> L-Aspartate 4-semialdehyde + NADH + H+ (R01773, EC 1.1.1.3). Catalysed by homoserine dehydrogenase: hom (NSJP_0750).
- L-Homoserine <=> L-Aspartate 4-semialdehyde. L-Homoserine + NADP+ <=> L-Aspartate 4-semialdehyde + NADPH + H+ (R01775, EC 1.1.1.3). Catalysed by homoserine dehydrogenase: hom.

This pathway is Lysine biosynthesis - Nitrospira japonica.
KEGG pathway nja00300
Class: Metabolism > Amino acid metabolism

## Modules complete in this genome
- Lysine biosynthesis, DAP aminotransferase pathway, aspartate => lysine (M00527)
